Organism: Leptospira semungkisensis. Proteins placed by automatic annotation (unreviewed entries).

Sub-pathway: 2-hydroxy-3-oxobutyl phosphate from D-ribulose 5-phosphate
Step 1 of 1: 3,4-dihydroxy-2-butanone-4-phosphate synthase (EC 4.1.99.12); GTP cyclohydrolase II (EC 3.5.4.25). Genes: ribBA (EHO59_13360, A0A4R9FQR3)
  D-ribulose 5-phosphate = (2S)-2-hydroxy-3-oxobutyl phosphate + formate + H(+) [RHEA:18457]
  GTP + 4 H2O = 2,5-diamino-6-hydroxy-4-(5-phosphoribosylamino)-pyrimidine + formate + 2 phosphate + 3 H(+) [RHEA:23704]

Sub-pathway: riboflavin from 2-hydroxy-3-oxobutyl phosphate and 5-amino-6-(D-ribitylamino)uracil
Step 1 of 2: 6,7-dimethyl-8-ribityllumazine synthase (EC 2.5.1.78). Genes: ribH (EHO59_09325, A0A4R9G1B8)
  (2S)-2-hydroxy-3-oxobutyl phosphate + 5-amino-6-(D-ribitylamino)uracil = 6,7-dimethyl-8-(1-D-ribityl)lumazine + phosphate + 2 H2O + H(+) [RHEA:26152]

Not placed at a step:
Other members. Genes: EHO59_13370 (A0A4R9FRA1)

Pathway: riboflavin biosynthesis (cofactor biosynthesis) in Leptospira semungkisensis.
